Organism: Oryza sativa ssp. indica
Source: MapMan bin assignment (PLAZA 5.0)

Genes assigned to this bin (11):
OsR498G0407666500.01, OsR498G0407668300.01, OsR498G0612285800.01, OsR498G1018803300.01, OsR498G0612285300.01, OsR498G0816622500.01, OsR498G0305190000.01, OsR498G0612284500.01, OsR498G0407664200.01, OsR498G1018804000.01, OsR498G0101687800.01

MapMan bin: Solute transport > carrier-mediated transport > MFS superfamily > phosphate transporter (PHT1)
Identifier: 24.2.2.6
Parent bin: Solute transport > carrier-mediated transport > MFS superfamily
